One subsystem of EMBL GEMs Phormidesmis priestleyi ULC007, a genome-scale metabolic model of Phormidesmis priestleyi ULC007: 6 reactions and 4 genes.
The model file names no subsystems; reactions are grouped by the subsystem or pathway that their identifiers have in BiGG, VMH, KEGG or MetaCyc, so a group may be only a fragment of its pathway.

- L-Lysine + O2 -> CO2 + H+ + H2O + 5-Aminopentanamide in the cytosol. Lysine oxygenase (EC 1.13.12.2), encoded by WP_073070527.1.
- H2O + 5-Aminopentanamide -> 5-Aminopentanoate + Ammonia in the cytosol. APENTAMAH (EC 3.5.1.30), no gene assigned.
- 2-Oxoglutarate + 5-Aminopentanoate <-> L-Glutamate + 5-Oxopentanoate in the cytosol. 5-aminopentanoate:2-oxoglutarate aminotransferase (EC 2.6.1.48), no gene assigned.
- H2O + NAD+ + 5-Oxopentanoate -> 2 H+ + NADH + Glutarate in the cytosol. Glutarate-semialdehyde:NAD+ oxidoreductase (EC 1.2.1.20), encoded by WP_073071286.1 or WP_073071591.1.
- ATP + CoA + Glutarate -> ADP + Phosphate + Glutaryl-CoA in the cytosol. Glutaryl-CoA synthetase (EC 6.2.1.6), encoded by WP_073070975.1.
- FAD + H+ + Glutaryl-CoA -> Crotonoyl-CoA + CO2 + FADH2 in the cytosol. Glutaryl-CoA dehydrogenase (citosol) (EC 1.3.99.7), no gene assigned.

Subsystem: Lysine metabolism